MapMan bin: Protein biosynthesis > ribosome biogenesis > large ribosomal subunit (LSU) > LSU processome > pre-60S ribosomal subunit nuclear assembly > assembly factor (NOP16)
Species: Petunia axillaris
Database: MapMan bin assignment (PLAZA 5.0)
Identifier: 17.1.2.2.1.6
Parent bin: Protein biosynthesis > ribosome biogenesis > large ribosomal subunit (LSU) > LSU processome > pre-60S ribosomal subunit nuclear assembly

Genes assigned to this bin (1):
- Peaxi162Scf00001g00482
